Organism: Solanum lycopersicum
Source: MapMan bin assignment (PLAZA 5.0)

Triacylglycerol lipase activities (20):
LOC101245063, LOC101246087, LOC101249884, LOC101250773, LOC101251362, LOC101255057, LOC101255254, LOC101255589, LOC101256743, LOC101258309, LOC101263181, LOC101263295, LOC101266812, LOC101267367, LOC101267789, Solyc02g063200.3, Solyc02g090920.2, Solyc02g090940.3, Solyc04g078800.3, Solyc10g079770.3

Phospholipase activities (67):
- LOC101243853 (phospholipase A1-II 1)
- LOC101243895 (phospholipase A(1) DAD1, chloroplastic-like)
- LOC101244514 (phospholipase A1-Ibeta2, chloroplastic-like)
- LOC101244700 (non-specific phospholipase C1-like)
- LOC101245304 (phospholipase D zeta 1)
- LOC101245561 (phospholipase A1-IIdelta)
- LOC101245616 (phospholipase A1-Igamma3, chloroplastic)
- LOC101245704 (phospholipase A1 PLIP1, chloroplastic)
- LOC101245708 (patatin-like protein 3)
- LOC101246277 (phospholipase A1 PLIP2, chloroplastic)
- LOC101246303 (phospholipase D delta)
- LOC101247684 (phospholipase A1-II 1-like)
- LOC101248078 (non-specific phospholipase C6)
- LOC101248261 (phospholipase A1-II 1)
- LOC101248969 (phospholipase D delta-like)
- LOC101249094 (phospholipase A1-Ibeta2, chloroplastic)
- LOC101249694 (patatin-like protein 3)
- LOC101249701 (phospholipase A1-IIgamma)
- LOC101249983 (phospholipase A1-IIgamma-like)
- LOC101250271 (phospholipase A1-IIgamma-like)
- LOC101250566 (phospholipase A1-IIgamma)
- LOC101250856 (phospholipase A1-IIgamma-like)
- LOC101252657 (phospholipase A1-II 1-like)
- LOC101252788 (phospholipase A2-alpha)
- LOC101253106 (patatin-02-like)
- LOC101253987 (phospholipase D alpha 1)
- LOC101254161 (patatin-like protein 2)
- LOC101254204 (patatin-like protein 6)
- LOC101257105 (probable inactive patatin-like protein 9)
- LOC101257235 (phospholipase A I)
- LOC101259122 (phospholipase A1-IIdelta)
- LOC101259566 (non-specific phospholipase C2)
- LOC101261798 (phospholipase A1-Ialpha2, chloroplastic-like)
- LOC101262079 (patatin-like protein 2)
- LOC101262157 (phospholipase A1-II 1)
- LOC101264185 (phospholipase D alpha 1-like)
- LOC101264680 (phospholipase D delta-like)
- LOC101265364 (phospholipase D zeta 1)
- LOC101267144 (phospholipase A1-Igamma1, chloroplastic)
- LOC101268154 (patatin-like protein 3)
- LOC101268214 (phospholipase SGR2)
- LOC101268830 (phospholipase A1-IIgamma)
- PLDa1 (phospholipase PLDa1)
- PLDa2 (phospholipase PLDa2)
- PLDb1 (phospholipase PLDb1)
- Solyc01g090220.4
- Solyc01g091910.4
- Solyc02g061850.4
- Solyc02g065090.4
- Solyc02g077110.3
- Solyc02g077140.3
- Solyc03g044710.4
- Solyc04g079210.3
- Solyc04g079240.3
- Solyc04g079250.3
- Solyc04g079260.3
- Solyc05g053910.1
- Solyc07g032220.3
- Solyc08g006850.4
- Solyc08g007225.1
- Solyc08g023420.3
- Solyc09g065890.4
- Solyc09g098460.1
- Solyc10g017650.3
- Solyc10g038170.1
- Solyc12g036490.3
- TPLD (phospholipase D alpha)

Fatty acid (40):
LOC101261255, LOC101254008, LOC544276, Solyc12g007170.3, LOC101249428, LOC101268145, LOC101261954, LOC543896, Solyc05g024235.1, LOC101248790, LOC101267526, LOC101243641, MKS2c, gMDH, MKS2, LOC101248057, LOC101248455, Solyc01g066620.4, LOC101258079, LOC101267103, MKS2b, LOC101255334, LOC101250512, LOC101259973, Solyc06g009160.4,
LOC101254404, LOC101265227, Solyc05g010720.4, LOC101265715, LOC543895, LOC101256710, ACAT5, alpha-DOX2, LOC101253171, LOC101250354, ACAT4, LOC101260902, LOC101263592, LOC101263993, LOC101246396

Glycerol (5):
LOC101244050 LOC101258109 LOC101260923 LOC101264154 Solyc03g117490.4

Sphingolipid (11):
- LOC101257860 (alkaline ceramidase)
- LOC101252083 (sphingosine-1-phosphate lyase)
- LOC101251446 (neutral ceramidase 1)
- Solyc04g082190.1
- LOC101265793 (uncharacterized LOC101265793)
- LOC101267330 (alkaline ceramidase TOD1)
- LOC101263975 (sphingosine kinase 2-like)
- LOC101261555 (uncharacterized LOC101261555)
- LOC101245292 (uncharacterized LOC101245292)
- Solyc09g092120.4
- LOC101256244 (sphingosine kinase 2)

MapMan bin: Lipid metabolism > lipid degradation
Identifier: 5.7
Parent bin: Lipid metabolism
Child terms with annotated genes: Lipid metabolism > lipid degradation > triacylglycerol lipase activities (20); Lipid metabolism > lipid degradation > phospholipase activities (67); Lipid metabolism > lipid degradation > fatty acid degradation (40); Lipid metabolism > lipid degradation > glycerol metabolism (5); Lipid metabolism > lipid degradation > sphingolipid degradation (11)
